Wybutosine-tRNA(Phe) biosynthesis in Hansenula ciferrii

Class: tRNA modification. Proteins placed by automatic annotation (unreviewed entries).

Member: tRNA 4-demethylwyosine synthase (AdoMet-dependent) (EC 4.1.3.44). Genes: YPO7 (BN7_5238, K0KX33)
  N(1)-methylguanosine(37) in tRNA(Phe) + pyruvate + S-adenosyl-L-methionine = 4-demethylwyosine(37) in tRNA(Phe) + 5'-deoxyadenosine + L-methionine + CO2 + H2O [RHEA:36347]
Member: tRNA(Phe) (4-demethylwyosine(37)-C(7)) aminocarboxypropyltransferase (EC 2.5.1.114). Genes: BN7_1576 (K0KIN2)
  4-demethylwyosine(37) in tRNA(Phe) + S-adenosyl-L-methionine = 4-demethyl-7-[(3S)-3-amino-3-carboxypropyl]wyosine(37) in tRNA(Phe) + S-methyl-5'-thioadenosine + H(+) [RHEA:36355]
Member: tRNA(Phe) [7-(3-amino-3-carboxypropyl)wyosine(37)-O]-methyltransferase (EC 2.1.1.290); tRNA(Phe) {7-[3-amino-3-(methoxycarbonyl)propyl]wyosine(37)-N}-methoxycarbonyltransferase (EC 2.3.1.231). Genes: BN7_5189 (K0KR38)
  7-[(3S)-3-amino-3-carboxypropyl]wyosine(37) in tRNA(Phe) + S-adenosyl-L-methionine = 7-[(3S)-(3-amino-3-methoxycarbonyl)propyl]wyosine(37) in tRNA(Phe) + S-adenosyl-L-homocysteine [RHEA:36903]
  7-[(3S)-(3-amino-3-methoxycarbonyl)propyl]wyosine(37) in tRNA(Phe) + S-adenosyl-L-methionine + CO2 = wybutosine(37) in tRNA(Phe) + S-adenosyl-L-homocysteine + 2 H(+) [RHEA:37119]
